Pathway: Folate biosynthesis - Aquirufa lenticrescens
KEGG pathway alen00790
Organism: Aquirufa lenticrescens (Prokaryotes > Bacteria > Bacteroidota > Aquirufa)
Genes are placed on KEGG's reference pathway by orthology. The organism may not use every step.
Class: Metabolism > Metabolism of cofactors and vitamins

## Tetrahydrofolate biosynthesis, GTP => THF (module M00126, partly present)
Step 1: GTP => Formamidopyrimidine nucleoside triphosphate. GTP + H2O <=> Formamidopyrimidine nucleoside triphosphate (R00428, EC 3.5.4.16). Catalysed by GTP cyclohydrolase IA: folE (G9X62_09955).
Step 2: Formamidopyrimidine nucleoside triphosphate => 2,5-Diaminopyrimidine nucleoside triphosphate. Formamidopyrimidine nucleoside triphosphate + H2O <=> 2,5-Diaminopyrimidine nucleoside triphosphate + Formate (R05046, EC 3.5.4.16). Catalysed by GTP cyclohydrolase IA: folE.
Step 3: 2,5-Diaminopyrimidine nucleoside triphosphate <=> 2,5-Diamino-6-(5'-triphosphoryl-3',4'-trihydroxy-2'-oxopentyl)-amino-4-oxopyrimidine (R05048, EC 3.5.4.16). Catalysed by GTP cyclohydrolase IA: folE.
Step 4: 2,5-Diamino-6-(5'-triphosphoryl-3',4'-trihydroxy-2'-oxopentyl)-amino-4-oxopyrimidine => 7,8-Dihydroneopterin 3'-triphosphate. 7,8-Dihydroneopterin 3'-triphosphate + H2O <=> 2,5-Diamino-6-(5'-triphosphoryl-3',4'-trihydroxy-2'-oxopentyl)-amino-4-oxopyrimidine (R04639, EC 3.5.4.16). Catalysed by GTP cyclohydrolase IA: folE.
Step 5: 7,8-Dihydroneopterin 3'-triphosphate => Dihydroneopterin phosphate. Reaction R04638. No gene is listed for this step.
Step 6: Dihydroneopterin phosphate => 7,8-Dihydroneopterin. Reaction R04621. No gene is listed for this step.
  Alternative to steps 5-6: 7,8-Dihydroneopterin 3'-triphosphate => 7,8-Dihydroneopterin. 7,8-Dihydroneopterin 3'-triphosphate + 3 H2O <=> 7,8-Dihydroneopterin + 3 Orthophosphate (R04620, EC 3.1.3.1). Catalysed by alkaline phosphatase D: G9X62_00475.
Step 7: 7,8-Dihydroneopterin => 6-(Hydroxymethyl)-7,8-dihydropterin. Reaction R03504. No gene is listed for this step.
Step 8: 6-(Hydroxymethyl)-7,8-dihydropterin => 6-Hydroxymethyl-7,8-dihydropterin diphosphate. ATP + 6-(Hydroxymethyl)-7,8-dihydropterin <=> AMP + 6-Hydroxymethyl-7,8-dihydropterin diphosphate (R03503, EC 2.7.6.3). Catalysed by 2-amino-4-hydroxy-6-hydroxymethyldihydropteridine diphosphokinase: folK (G9X62_01690).
Step 9: From the product of step 7: 6-(Hydroxymethyl)-7,8-dihydropterin => Dihydropteroate. 6-(Hydroxymethyl)-7,8-dihydropterin + 4-Aminobenzoate <=> Dihydropteroate + H2O (R03066, EC 2.5.1.15). Catalysed by dihydropteroate synthase: folP (G9X62_03710).
Step 10: From the product of step 8: 6-Hydroxymethyl-7,8-dihydropterin diphosphate => Dihydropteroate. 6-Hydroxymethyl-7,8-dihydropterin diphosphate + 4-Aminobenzoate <=> Diphosphate + Dihydropteroate (R03067, EC 2.5.1.15). Catalysed by dihydropteroate synthase: folP.
Step 11: Dihydropteroate => Dihydrofolate. ATP + Dihydropteroate + L-Glutamate <=> ADP + Orthophosphate + Dihydrofolate (R02237, EC 6.3.2.12, 6.3.2.17). Catalysed by dihydrofolate synthase / folylpolyglutamate synthase: G9X62_09570.
Step 12: Dihydrofolate <=> Tetrahydrofolate. Tetrahydrofolate + NAD+ <=> Dihydrofolate + NADH + H+ (R00936, EC 1.5.1.3). Catalysed by dihydrofolate reductase: G9X62_01640. Alternatively: Tetrahydrofolate + NADP+ <=> Dihydrofolate + NADPH + H+ (R00939, EC 1.5.1.3). Catalysed by dihydrofolate reductase: G9X62_01640.

## PreQ1 biosynthesis, GTP => 7-Aminomethyl-7-deazaguanine (module M00988, partly present)
Step 1: GTP => Formamidopyrimidine nucleoside triphosphate. Reaction R00428 (folE), as in step 1 of module M00126.
Step 2: Formamidopyrimidine nucleoside triphosphate => 2,5-Diaminopyrimidine nucleoside triphosphate. Reaction R05046 (folE), as in step 2 of module M00126.
Step 3: 2,5-Diaminopyrimidine nucleoside triphosphate => 2,5-Diamino-6-(5'-triphosphoryl-3',4'-trihydroxy-2'-oxopentyl)-amino-4-oxopyrimidine. Reaction R05048 (folE), as in step 3 of module M00126.
Step 4: 2,5-Diamino-6-(5'-triphosphoryl-3',4'-trihydroxy-2'-oxopentyl)-amino-4-oxopyrimidine => 7,8-Dihydroneopterin 3'-triphosphate. Reaction R04639 (folE), as in step 4 of module M00126.
Step 5: 7,8-Dihydroneopterin 3'-triphosphate => 6-Carboxy-5,6,7,8-tetrahydropterin. 7,8-Dihydroneopterin 3'-triphosphate + H2O <=> 6-Carboxy-5,6,7,8-tetrahydropterin + Acetaldehyde + Triphosphate (R09959, EC 4.1.2.50). Catalysed by 6-pyruvoyltetrahydropterin/6-carboxytetrahydropterin synthase: G9X62_09960, G9X62_10775.
Step 6: 6-Carboxy-5,6,7,8-tetrahydropterin => 7-Carboxy-7-carbaguanine. 6-Carboxy-5,6,7,8-tetrahydropterin <=> 7-Carboxy-7-carbaguanine + Ammonia (R10002, EC 4.3.99.3). Catalysed by 7-carboxy-7-deazaguanine synthase: G9X62_00525.
Step 7: 7-Carboxy-7-carbaguanine => 7-Cyano-7-carbaguanine. Reaction R09978. No gene is listed for this step.
Step 8: 7-Cyano-7-carbaguanine => 7-Aminomethyl-7-carbaguanine. Reaction R07605. No gene is listed for this step.

## Molybdenum cofactor biosynthesis, GTP => molybdenum cofactor (module M00880, partly present)
Step 1: GTP => (8S)-3',8-Cyclo-7,8-dihydroguanosine 5'-triphosphate. GTP + S-Adenosyl-L-methionine + Reduced acceptor <=> (8S)-3',8-Cyclo-7,8-dihydroguanosine 5'-triphosphate + 5'-Deoxyadenosine + L-Methionine + Acceptor (R09394, EC 4.1.99.22). Catalysed by GTP 3',8-cyclase: moaA (G9X62_07090).
Step 2: (8S)-3',8-Cyclo-7,8-dihydroguanosine 5'-triphosphate => Precursor Z. (8S)-3',8-Cyclo-7,8-dihydroguanosine 5'-triphosphate + H2O <=> Precursor Z + Diphosphate (R11372, EC 4.6.1.17). Catalysed by cyclic pyranopterin monophosphate synthase: moaC (G9X62_08520).
Step 3: Precursor Z => Molybdopterin. Precursor Z + 2 Thiocarboxy-[sulfur-carrier protein] <=> Molybdopterin + 2 Sulfur-carrier protein (R09395, EC 2.8.1.12). Catalysed by molybdopterin synthase catalytic subunit: G9X62_01635.
Step 4: Molybdopterin => Adenylated molybdopterin. ATP + Molybdopterin <=> Diphosphate + Adenylated molybdopterin (R09726, EC 2.7.7.75). Catalysed by molybdopterin adenylyltransferase: mog (G9X62_03720).
Step 5: Adenylated molybdopterin => Molybdoenzyme molybdenum cofactor. Reaction R09735. No gene is listed for this step.

## Further reactions
  GTP => 2,5-Diamino-6-(5-phospho-D-ribosylamino)pyrimidin-4(3H)-one. GTP + 4 H2O <=> Formate + 2,5-Diamino-6-(5-phospho-D-ribosylamino)pyrimidin-4(3H)-one + 2 Orthophosphate (R00425, EC 3.5.4.25). Catalysed by 3,4-dihydroxy 2-butanone 4-phosphate synthase / GTP cyclohydrolase II: G9X62_03555.
  7,8-Dihydroneopterin 3'-triphosphate => 6-Pyruvoyltetrahydropterin. 7,8-Dihydroneopterin 3'-triphosphate <=> 6-Pyruvoyltetrahydropterin + Triphosphate (R04286, EC 4.2.3.12). Catalysed by 6-pyruvoyltetrahydropterin/6-carboxytetrahydropterin synthase: G9X62_09960, G9X62_10775.
  Dihydrofolate <=> Folate. Dihydrofolate + NAD+ <=> Folate + NADH + H+ (R02235, EC 1.5.1.3). Catalysed by dihydrofolate reductase: G9X62_01640.
  Folate => Tetrahydrofolate. Tetrahydrofolate + 2 NAD+ <=> Folate + 2 NADH + 2 H+ (R00937, EC 1.5.1.3). Catalysed by dihydrofolate reductase: G9X62_01640.
  Tetrahydrofolate <=> THF-L-glutamate. ATP + Tetrahydrofolate + L-Glutamate <=> ADP + Orthophosphate + THF-L-glutamate (R00942, EC 6.3.2.17). Catalysed by dihydrofolate synthase / folylpolyglutamate synthase: G9X62_09570.
  Folate => Tetrahydrofolate. Tetrahydrofolate + 2 NADP+ <=> Folate + 2 NADPH + 2 H+ (R00940, EC 1.5.1.3). Catalysed by dihydrofolate reductase: G9X62_01640.
  Dihydrofolate <=> Folate. Dihydrofolate + NADP+ <=> Folate + NADPH + H+ (R02236, EC 1.5.1.3). Catalysed by dihydrofolate reductase: G9X62_01640.
  4a-Hydroxytetrahydrobiopterin => Dihydrobiopterin. 4a-Hydroxytetrahydrobiopterin <=> Dihydrobiopterin + H2O (R04734, EC 4.2.1.96). Catalysed by 4a-hydroxytetrahydrobiopterin dehydratase: G9X62_03095.
  7,8-Dihydrobiopterin => Tetrahydrobiopterin. Tetrahydrobiopterin + NADP+ <=> 7,8-Dihydrobiopterin + NADPH + H+ (R11765, EC 1.5.1.3). Catalysed by dihydrofolate reductase: G9X62_01640.
  Chorismate => 4-Amino-4-deoxychorismate. Chorismate + L-Glutamine <=> 4-Amino-4-deoxychorismate + L-Glutamate (R01716, EC 2.6.1.85). Catalysed by para-aminobenzoate synthetase component I: G9X62_00095.
  THF-polyglutamate <=> THF-polyglutamate. ATP + THF-polyglutamate(n) + L-Glutamate <=> ADP + Orthophosphate + THF-polyglutamate(n+1) (R04241, EC 6.3.2.17). Catalysed by dihydrofolate synthase / folylpolyglutamate synthase: G9X62_09570.
